Organism: Vanilla planifolia
Source: MapMan bin assignment (PLAZA 5.0)

Genes assigned to this bin (1):
- HPP92_001680

MapMan bin: Vesicle trafficking > post-Golgi trafficking > clathrin coated vesicle (CCV) machinery > AP-3 cargo adaptor complex > large subunit beta (AP3B)
Identifier: 22.3.1.4.2
Parent bin: Vesicle trafficking > post-Golgi trafficking > clathrin coated vesicle (CCV) machinery > AP-3 cargo adaptor complex
